UMP biosynthesis via de novo pathway in Calothrix parasitica NIES-267

Class: Pyrimidine metabolism. Proteins placed by automatic annotation (unreviewed entries).

Sub-pathway: (S)-dihydroorotate from bicarbonate
Step 1 of 3: carbamoyl-phosphate synthase (glutamine-hydrolyzing) (EC 6.3.5.5); glutaminase (EC 3.5.1.2). Genes: carA (NIES267_15050, A0A1Z4LLA5)
  hydrogencarbonate + L-glutamine + 2 ATP + H2O = carbamoyl phosphate + L-glutamate + 2 ADP + phosphate + 2 H(+) [RHEA:18633]
  L-glutamine + H2O = L-glutamate + NH4(+) [RHEA:15889]
Step 1 of 3: carbamoyl-phosphate synthase (glutamine-hydrolyzing) (EC 6.3.5.5); carbamoyl-phosphate synthase (ammonia) (EC 6.3.4.16). Genes: carB (NIES267_64110, A0A1Z4M0B0)
  hydrogencarbonate + L-glutamine + 2 ATP + H2O = carbamoyl phosphate + L-glutamate + 2 ADP + phosphate + 2 H(+) [RHEA:18633]
  hydrogencarbonate + NH4(+) + 2 ATP = carbamoyl phosphate + 2 ADP + phosphate + 2 H(+) [RHEA:18029]
Step 2 of 3: aspartate carbamoyltransferase (EC 2.1.3.2). Genes: pyrB (NIES267_30260, A0A1Z4LQQ0)
  carbamoyl phosphate + L-aspartate = N-carbamoyl-L-aspartate + phosphate + H(+) [RHEA:20013]

Sub-pathway: orotate from (S)-dihydroorotate (quinone route)
Step 1 of 1: dihydroorotate dehydrogenase (quinone) (EC 1.3.5.2). Genes: pyrD (NIES267_67310, A0A1Z4M158)
  (S)-dihydroorotate + a quinone = orotate + a quinol [RHEA:30187]

Sub-pathway: UMP from orotate
Step 1 of 2: orotate phosphoribosyltransferase (EC 2.4.2.10). Genes: pyrE (NIES267_19700, A0A1Z4LMR0)
  orotidine 5'-phosphate + diphosphate = orotate + 5-phospho-alpha-D-ribose 1-diphosphate [RHEA:10380]
Step 2 of 2: orotidine-5'-phosphate decarboxylase (EC 4.1.1.23). Genes: pyrF (NIES267_62430, A0A1Z4LZR9)
  orotidine 5'-phosphate + H(+) = UMP + CO2 [RHEA:11596]
